FAD biosynthesis in Agromyces albus

Class: Cofactor biosynthesis. Proteins placed by automatic annotation (unreviewed entries).

Sub-pathway: FAD from FMN
Step 1 of 1: FAD synthase (EC 2.7.7.2); riboflavin kinase (EC 2.7.1.26). Genes: ESP51_13040 (A0A4V1QX95)
  FMN + ATP + H(+) = FAD + diphosphate [RHEA:17237]
  riboflavin + ATP = FMN + ADP + H(+) [RHEA:14357]
